A KEGG organism pathway
Organism: Sulfitobacter dubius (Prokaryotes > Bacteria > Alphaproteobacteria > Sulfitobacter)
The steps and any description are KEGG's general ones. This genome's genes are matched to them by orthology.
Only part of this genome's gene assignments is listed here.

## Reactions
* 1D-myo-Inositol 3-phosphate => myo-Inositol. 1D-myo-Inositol 3-phosphate + H2O <=> myo-Inositol + Orthophosphate (R01187, EC 3.1.3.25). Catalysed by myo-inositol-1(or 4)-monophosphatase: R1T39_00480, R1T39_12200.
* Inositol 1-phosphate => myo-Inositol. Inositol 1-phosphate + H2O <=> myo-Inositol + Orthophosphate (R01185, EC 3.1.3.25). Catalysed by myo-inositol-1(or 4)-monophosphatase: R1T39_00480, R1T39_12200.
* 2-Deoxy-5-keto-D-gluconic acid => 2-Deoxy-5-keto-D-gluconic acid 6-phosphate. 2-Deoxy-5-keto-D-gluconic acid + ATP <=> 2-Deoxy-5-keto-D-gluconic acid 6-phosphate + ADP (R05661, EC 2.7.1.92). Catalysed by 5-dehydro-2-deoxygluconokinase: iolC (R1T39_11650).
* 3-Oxopropanoate => Acetyl-CoA. 3-Oxopropanoate + CoA + NAD+ <=> Acetyl-CoA + CO2 + NADH + H+ (R00705, EC 1.2.1.18, 1.2.1.27). Catalysed by malonate-semialdehyde dehydrogenase (acetylating) / methylmalonate-semialdehyde dehydrogenase: R1T39_01935.
* 3-Oxopropanoate => Acetyl-CoA. 3-Oxopropanoate + CoA + NADP+ <=> Acetyl-CoA + CO2 + NADPH + H+ (R00706, EC 1.2.1.18). Catalysed by malonate-semialdehyde dehydrogenase (acetylating) / methylmalonate-semialdehyde dehydrogenase: R1T39_01935.
* Glycerone phosphate => D-Glyceraldehyde 3-phosphate. D-Glyceraldehyde 3-phosphate <=> Glycerone phosphate (R01015, EC 5.3.1.1). Catalysed by triosephosphate isomerase (TIM): tpiA (R1T39_05130).
* myo-Inositol 4-phosphate => myo-Inositol. myo-Inositol 4-phosphate + H2O <=> myo-Inositol + Orthophosphate (R01186, EC 3.1.3.25). Catalysed by myo-inositol-1(or 4)-monophosphatase: R1T39_00480, R1T39_12200.

The pathway described above: Inositol phosphate metabolism - Sulfitobacter dubius
KEGG pathway sdub00562
Class: Metabolism > Carbohydrate metabolism
